L-kynurenine degradation in Salimicrobium halophilum

Class: Amino-acid degradation. Proteins placed by automatic annotation (unreviewed entries).

Sub-pathway: L-alanine and anthranilate from L-kynurenine
Step 1 of 1: kynureninase (EC 3.7.1.3). Genes: kynU (SAMN04490247_0785, A0A1G8R334)
  L-kynurenine + H2O = anthranilate + L-alanine + H(+) [RHEA:16813]
  3-hydroxy-L-kynurenine + H2O = 3-hydroxyanthranilate + L-alanine + H(+) [RHEA:25143]
